Carbohydrate-active enzymes of one genome, by CAZy family (locus or protein name [GenBank protein]).
Glycoside Hydrolases (GH) in 65 proteins; GlycosylTransferases (GT) in 39 proteins; Polysaccharide Lyases (PL) in 3 proteins; Carbohydrate Esterases (CE) in 3 proteins; Carbohydrate-Binding Modules (CBM) in 10 proteins

GH1 (1): A2T72_07605 [AMX51329.1]
GH2 (4): A2T72_11590 [AMX52045.1]; A2T72_06945 [AMX51207.1]; A2T72_00925 [AMX50099.1]; A2T72_10950 [AMX51932.1]
GH3 (5): A2T72_07740 [AMX51355.1]; A2T72_10030 [AMX51767.1]; A2T72_00500 [AMX50021.1]; A2T72_10710 [AMX51887.1]; A2T72_12095 [AMX52138.1]
GH5+CBM6 (1): A2T72_05995 [AMX51043.1]
GH13 (2): A2T72_11025 [AMX51946.1]; A2T72_01045 [AMX50119.1]
GH16 (1): A2T72_02595 [AMX50412.1]
GH18 (5): A2T72_09105 [AMX51599.1]; A2T72_16675 [AMX52986.1]; A2T72_10965 [AMX51935.1]; A2T72_16680 [AMX52987.1]; A2T72_02090 [AMX50321.1]
GH18+CE4+GT2 (1): A2T72_05790 [AMX51005.1]
GH19 (1): A2T72_16510 [AMX52953.1]
GH20 (4): A2T72_03025 [AMX50494.1]; A2T72_14635 [AMX52608.1]; A2T72_06155 [AMX51069.1]; A2T72_00865 [AMX50088.1]
GH23 (1): A2T72_02455 [AMX50385.1]
GH25 (1): A2T72_16160 [AMX52889.1]
GH27 (1): A2T72_02125 [AMX53154.1]
GH29 (6): A2T72_06940 [AMX51206.1]; A2T72_00935 [AMX50101.1]; A2T72_07745 [AMX51356.1]; A2T72_13300 [AMX52359.1]; A2T72_10225 [AMX51802.1]; A2T72_04610 [AMX50781.1]
GH29+CBM32 (1): A2T72_07855 [AMX51377.1]
GH30 (1): A2T72_12100 [AMX52139.1]
GH31+CBM32 (1): A2T72_03885 [AMX50653.1]
GH35 (1): A2T72_11415 [AMX52010.1]
GH36 (1): A2T72_02160 [AMX50334.1]
GH37 (1): A2T72_06520 [AMX51129.1]
GH43+CBM32 (1): A2T72_04155 [AMX50702.1]
GH63 (1): A2T72_03750 [AMX50627.1]
GH65 (1): A2T72_06580 [AMX51140.1]
GH73 (1): A2T72_06895 [AMX51198.1]
GH73+CBM50+CBM50 (1): A2T72_16415 [AMX52938.1]
GH88 (1): A2T72_02180 [AMX50338.1]
GH89 (1): A2T72_10645 [AMX51875.1]
GH92 (3): A2T72_10660 (fragment) [AMX53262.1]; A2T72_15390 [AMX52746.1]; A2T72_03580 [AMX50596.1]
GH95 (2): A2T72_10920 [AMX51926.1]; A2T72_16825 [AMX53016.1]
GH97 (2): A2T72_03755 [AMX50628.1]; A2T72_11950 [AMX52112.1]
GH109 (1): A2T72_06750 [AMX51171.1]
GH123 (1): A2T72_00850 [AMX50085.1]
GH125 (1): A2T72_03620 [AMX50603.1]
GH130 (2): A2T72_05300 [AMX50912.1]; A2T72_04875 [AMX50831.1]
GH144 (1): A2T72_10035 [AMX51768.1]
GH154 (1): A2T72_01140 [AMX50137.1]
GH171 (1): A2T72_00080 [AMX49946.1]
GHnc (1): A2T72_11290 [AMX51988.1]
GT1 (1): A2T72_15075 [AMX53302.1]
GT2 (14): A2T72_14695 [AMX52620.1]; A2T72_09910 [AMX51746.1]; A2T72_09925 [AMX51749.1]; A2T72_07480 [AMX51304.1]; A2T72_04365 [AMX50734.1]; A2T72_14680 [AMX52617.1]; A2T72_14220 [AMX52531.1]; A2T72_14655 [AMX52612.1]; A2T72_03680 [AMX53174.1]; A2T72_02150 [AMX50332.1]; A2T72_09895 [AMX51743.1]; A2T72_09905 [AMX51745.1]; A2T72_06990 [AMX51216.1]; A2T72_08395 [AMX51473.1]
GT4 (8): A2T72_09765 [AMX51720.1]; A2T72_10715 [AMX51888.1]; A2T72_06825 [AMX51184.1]; A2T72_09885 [AMX51741.1]; A2T72_09880 [AMX51740.1]; A2T72_04375 [AMX50736.1]; A2T72_14685 [AMX52618.1]; A2T72_09875 [AMX53252.1]
GT5 (2): A2T72_09615 (fragment) [AMX51692.1]; A2T72_03635 [AMX50606.1]
GT8 (1): A2T72_09915 [AMX51747.1]
GT19 (1): A2T72_14940 [AMX52667.1]
GT28 (1): A2T72_13695 [AMX52435.1]
GT30 (1): A2T72_14800 [AMX52641.1]
GT32 (2): A2T72_08615 [AMX51514.1]; A2T72_16210 [AMX52899.1]
GT35 (1): A2T72_00830 [AMX50081.1]
GT51 (2): A2T72_12735 [AMX52254.1]; A2T72_07250 [AMX51266.1]
GT119 (2): A2T72_13100 [AMX52321.1]; A2T72_13690 [AMX52434.1]
GT129 (1): A2T72_09890 [AMX51742.1]
GTnc (1): A2T72_09340 [AMX51644.1]
PL8 (2): A2T72_09195 [AMX51616.1]; A2T72_09190 [AMX51615.1]
PL35 (1): A2T72_09175 [AMX51612.1]
CE11 (1): A2T72_08035 [AMX51412.1]
CE14 (1): A2T72_14850 [AMX52651.1]
CBM13 (1): A2T72_03295 [AMX50544.1]
CBM20+CBM20+GH77 (1): A2T72_15065 [AMX52691.1]
CBM32 (1): A2T72_02930 [AMX50476.1]
CBM48+GH13 (1): A2T72_03630 [AMX50605.1]
CBM50+CBM50+CBM50+CBM50 (1): A2T72_11845 [AMX52093.1]

Name of this entry: Elizabethkingia anophelis CSID_3000521207.